Organism: Aspergillus steynii IBT 23096. Proteins placed by automatic annotation (unreviewed entries).

Sub-pathway: betaine aldehyde from choline (monooxygenase route)
Step 1 of 1: choline monooxygenase (EC 1.14.15.7). Genes: P170DRAFT_426318 (A0A2I2G930), P170DRAFT_473418 (A0A2I2GL18), P170DRAFT_504729 (A0A2I2GLR6), P170DRAFT_397162 (A0A2I2GMJ4)
  choline + 2 reduced [2Fe-2S]-[ferredoxin] + O2 + 2 H(+) = betaine aldehyde hydrate + 2 oxidized [2Fe-2S]-[ferredoxin] + H2O [RHEA:17769]

Pathway: betaine biosynthesis via choline pathway (amine and polyamine biosynthesis) in Aspergillus steynii IBT 23096.
